Poly(ribitol phosphate) teichoic acid biosynthesis in Tetragenococcus halophilus subsp. halophilus

Class: Cell wall biogenesis. Proteins placed by automatic annotation (unreviewed entries).

Member: D-ribitol-5-phosphate cytidylyltransferase (EC 2.7.7.40). Genes: tarI (TEHN7118_0381, A0A2H6CRG0)
  D-ribitol 5-phosphate + CTP + H(+) = CDP-L-ribitol + diphosphate [RHEA:12456]
Member: ribitol-5-phosphate 2-dehydrogenase (NADP(+)) (EC 1.1.1.405). Genes: tarJ (TEHN7118_0382, A0A2H6CRG9)
  D-ribitol 5-phosphate + NADP(+) = D-ribulose 5-phosphate + NADPH + H(+) [RHEA:19921]
